Pathway: Nucleotide excision repair - Mycoplasmopsis felis
KEGG pathway mfel03420
Organism: Mycoplasmopsis felis (Prokaryotes > Bacteria > Mycoplasmatota > Mycoplasmopsis)
Derived from the reference map by orthology, which does not show that the pathway is active here.
Class: Genetic Information Processing > Replication and repair

## Genes
* uvrA (JPM2_2000): UvrABC system protein A [K03701]
* uvrB (JPM2_3870): UvrABC system protein B [K03702]
* uvrC (JPM2_0540): UvrABC system protein C [K03703]
* pcrA (JPM2_4080): DNA helicase [K03657; EC 5.6.2.4]
* ligA (JPM2_0670): DNA ligase [K01972; EC 6.5.1.2]
